One subsystem of EMBL GEMs Catenulispora acidiphila DSM 44928, a genome-scale metabolic model of Catenulispora acidiphila DSM 44928: 3 reactions and 9 genes.
The model file names no subsystems; reactions are grouped by the subsystem or pathway that their identifiers have in BiGG, VMH, KEGG or MetaCyc, so a group may be only a fragment of its pathway.

reaction | equation | compartment | EC | gene rule | PMID
Acyl-CoA dehydrogenase (butanoyl-CoA) | Crotonoyl-CoA + H+ + Nicotinamide adenine dinucleotide - reduced → Butanoyl-CoA + Nicotinamide adenine dinucleotide | cytosol | 1.3.99.2 | WP_012786399.1 or WP_012786976.1 or WP_015793122.1 or WP_015795344.1 | -
Acyl-CoA dehydrogenase (hexanoyl-CoA) | H+ + Trans-Hex-2-enoyl-CoA + Nicotinamide adenine dinucleotide - reduced → Hexanoyl-CoA (n-C6:0CoA) + Nicotinamide adenine dinucleotide | cytosol | 1.3.1.44 | WP_015793122.1 or WP_015795344.1 | -
Fatty acid  CoA ligase  tetradecanoate | ATP + Coenzyme A + Tetradecanoate (n-C14:0) → AMP + Diphosphate + Tetradecanoyl-CoA (n-C14:0CoA) | cytosol | - | WP_012787305.1 or WP_012787317.1 or WP_015792972.1 or WP_015793407.1 or WP_083796087.1 | -

Genes: WP_012786399.1, WP_012786976.1, WP_015793122.1, WP_015795344.1, WP_012787305.1, WP_012787317.1, WP_015792972.1, WP_015793407.1, WP_083796087.1

Subsystem: Fatty Acid Degradation